Organism: Marinobacterium aestuarii. Proteins placed by automatic annotation (unreviewed entries).

Sub-pathway: 5-phospho-alpha-D-ribose 1-diphosphate from D-ribose 5-phosphate (route I)
Step 1 of 1: ribose-phosphate diphosphokinase (EC 2.7.6.1). Genes: prs (A8C75_19105, A0A1A9F665)
  D-ribose 5-phosphate + ATP = 5-phospho-alpha-D-ribose 1-diphosphate + AMP + H(+) [RHEA:15609]

Sub-pathway: 5-phospho-alpha-D-ribose 1-diphosphate from D-ribose 5-phosphate (route II)
Step 3 of 3: ribose 1,5-bisphosphate phosphokinase (EC 2.7.4.23). Genes: phnN (A8C75_15790, A0A1A9F4Z7)
  alpha-D-ribose 1,5-bisphosphate + ATP = 5-phospho-alpha-D-ribose 1-diphosphate + ADP [RHEA:20109]

Pathway: 5-phospho-alpha-D-ribose 1-diphosphate biosynthesis (metabolic intermediate biosynthesis) in Marinobacterium aestuarii.
